# Homologous recombination - Streptomyces koyangensis
KEGG pathway sky03440
Organism: Streptomyces koyangensis (Prokaryotes > Bacteria > Actinomycetota > Streptomyces)
Genes are placed on KEGG's reference pathway by orthology. The organism may not use every step.
Class: Genetic Information Processing > Replication and repair

[Genes]
  ssb (D0C37_16575): single-stranded DNA-binding protein [K03111]
  D0C37_22950: single-stranded DNA-binding protein [K03111]
  recF (D0C37_16415): DNA replication/repair protein RecF [K03629]
  recO (D0C37_23790): DNA repair protein RecO [K03584]
  recR (D0C37_17650): recombination protein RecR [K06187]
  recA (D0C37_07000): recombinase RecA [K03553]
  D0C37_26285: DNA polymerase I [K02335; EC 2.7.7.7]
  ruvA (D0C37_28715): Holliday junction branch migration protein RuvA [K03550]
  ruvB (D0C37_28720): Holliday junction branch migration DNA helicase RuvB [K03551; EC 5.6.2.4]
  ruvC (D0C37_28710): crossover junction endodeoxyribonuclease RuvC [K01159; EC 3.1.21.10]
  recG (D0C37_07775): ATP-dependent DNA helicase RecG [K03655; EC 5.6.2.4]
  D0C37_22770: ATP-dependent RecD-like DNA helicase [K03581; EC 3.1.11.5]
  D0C37_25965: DNA polymerase III subunit alpha [K02337; EC 2.7.7.7]
  D0C37_16425: DNA polymerase III subunit beta [K02338; EC 2.7.7.7]
  D0C37_17115: DNA polymerase III subunit gamma and tau [K02343; EC 2.7.7.7]
  holA (D0C37_23595): DNA polymerase III subunit delta [K02340; EC 2.7.7.7]
  D0C37_17995: DNA polymerase III subunit delta' [K02341; EC 2.7.7.7]
  D0C37_05010: 3'-5' exonuclease [K02342; EC 2.7.7.7]
  D0C37_26970: DEDDh family exonuclease [K02342; EC 2.7.7.7]
  D0C37_28645: 3'-5' exonuclease [K02342; EC 2.7.7.7]
  D0C37_28925: primosomal protein N' [K04066; EC 5.6.2.4]
